Organism: Vagococcus entomophilus. Proteins placed by automatic annotation (unreviewed entries).

Sub-pathway: UDP-N-acetyl-alpha-D-glucosamine from N-acetyl-alpha-D-glucosamine 1-phosphate
Step 1 of 1: UDP-N-acetylglucosamine diphosphorylase (EC 2.7.7.23); glucosamine-1-phosphate N-acetyltransferase (EC 2.3.1.157). Genes: glmU (CBF30_08060, A0A430AHE3)
  N-acetyl-alpha-D-glucosamine 1-phosphate + UTP + H(+) = UDP-N-acetyl-alpha-D-glucosamine + diphosphate [RHEA:13509]
  alpha-D-glucosamine 1-phosphate + acetyl-CoA = N-acetyl-alpha-D-glucosamine 1-phosphate + CoA + H(+) [RHEA:13725]

Pathway: UDP-N-acetyl-alpha-D-glucosamine biosynthesis (nucleotide-sugar biosynthesis) in Vagococcus entomophilus.
